Organism: Kriegella aquimaris. Proteins placed by automatic annotation (unreviewed entries).

Sub-pathway: 7,8-dihydroneopterin triphosphate from GTP
Step 1 of 1: GTP cyclohydrolase I (EC 3.5.4.16). Genes: folE (SAMN04488514_101374, A0A1G9J2Q5), folE (SAMN04488514_106157, A0A1G9RJD8)
  GTP + H2O = 7,8-dihydroneopterin 3'-triphosphate + formate + H(+) [RHEA:17473]

Pathway: 7,8-dihydroneopterin triphosphate biosynthesis (cofactor biosynthesis) in Kriegella aquimaris.
